A KEGG organism pathway
Organism: Amphiprion ocellaris (clown anemonefish) (Eukaryotes > Animals > Fishes > other Teleostei)
Projected from a reference pathway through KEGG orthologs, so not all of it need apply to this organism.

Reaction sequence 1
1. C22970 => C22971. C22970 + H2O <=> C22971 + Hexadecanoic acid (R13398, EC 3.-.-.-). Catalysed by GPI inositol-deacylase: pgap1 (111580614).
2. C22971 => C22963. C22971 + H2O <=> C22963 + Ethanolamine phosphate (R13399, EC 3.1.-.-). Catalysed by ethanolamine phosphate phosphodiesterase: mppe1 (111586148).
3. C22963 => C22964. C22963 + H2O <=> C22964 + Unsaturated fatty acid (R13394, EC 3.1.1.-). Catalysed by post-GPI attachment to proteins factor 3: pgap3 (111577763).
4. C22964 => C22965. C22964 + Stearoyl-CoA <=> C22965 + CoA (R13396, EC 2.3.1.-). Catalysed by post-GPI attachment to proteins factor 2: pgap2 (111566804), 111571520.

Reaction sequence 2 (genes listed for only part of it)
1. 1-Phosphatidyl-D-myo-inositol => (GlcNAc)1 (Ino-P)1. UDP-N-acetyl-D-glucosamine + 1-Phosphatidyl-D-myo-inositol <=> UDP + G00143 (R05916, EC 2.4.1.198). Catalysed by phosphatidylinositol N-acetylglucosaminyltransferase subunit A: piga (111568106); phosphatidylinositol N-acetylglucosaminyltransferase subunit H: pigh (111574219); phosphatidylinositol N-acetylglucosaminyltransferase subunit C: pigc (111577515); phosphatidylinositol N-acetylglucosaminyltransferase subunit Q: pigq (111582395); phosphatidylinositol N-acetylglucosaminyltransferase subunit P: pigp (111584640); dolichol phosphate-mannose biosynthesis regulatory protein: dpm2 (111572921); phosphatidylinositol N-acetylglucosaminyltransferase subunit Y: 111568448.
2. (GlcNAc)1 (Ino-P)1 => (GlcN)1 (Ino-P)1. G00143 + H2O <=> G00144 + Acetate (R05917, EC 3.5.1.89). Catalysed by N-acetylglucosaminylphosphatidylinositol deacetylase: pigl (111575189).
3. (GlcN)1 (Ino-P)1 => (GlcN)1 (Ino(acyl)-P)1. Reaction R05918. No gene is listed for this step.
4. (GlcN)1 (Ino(acyl)-P)1 => (GlcN)1 (Ino(acyl)-P)1 (Man)1. Dolichyl phosphate D-mannose + G00145 <=> Dolichyl phosphate + G00146 (R05919, EC 2.4.1.-). Catalysed by GPI mannosyltransferase 1 subunit M: pigm (111565417), 129348046; GPI mannosyltransferase 1 subunit X: pigx (111569621).
5. (GlcN)1 (Ino(acyl)-P)1 (Man)1 <=> (GlcN)1 (Ino(acyl)-P)1 (Man)2. G00146 + Dolichyl phosphate D-mannose <=> G13128 + Dolichyl phosphate (R12350, EC 2.4.1.-). Catalysed by GPI mannosyltransferase 2: pigv (111574022).
6. (GlcN)1 (Ino(acyl)-P)1 (Man)2 <=> (GlcN)1 (Ino(acyl)-P)1 (Man)2 (EtN)1 (P)1. G13128 + Phosphatidylethanolamine <=> G00148 + 1,2-Diacyl-sn-glycerol (R12351, EC 2.7.-.-). Catalysed by GPI ethanolamine phosphate transferase 1: pign (111565923).
7. (GlcN)1 (Ino(acyl)-P)1 (Man)2 (EtN)1 (P)1 => (GlcN)1 (Ino(acyl)-P)1 (Man)3 (EtN)1 (P)1. Dolichyl phosphate D-mannose + G00148 <=> Dolichyl phosphate + G00149 (R05922, EC 2.4.1.-). Catalysed by GPI mannosyltransferase 3: pigb (111577785).
8. (GlcN)1 (Ino(acyl)-P)1 (Man)3 (EtN)1 (P)1 => (GlcN)1 (Ino(acyl)-P)1 (Man)3 (EtN)2 (P)2. Phosphatidylethanolamine + G00149 <=> 1,2-Diacyl-sn-glycerol + G13044 (R08107, EC 2.7.-.-). Catalysed by GPI ethanolamine phosphate transferase 2/3 subunit F: pigf (111577907); GPI ethanolamine phosphate transferase 3 subunit O: pigo (111573551).
9. (GlcN)1 (Ino(acyl)-P)1 (Man)3 (EtN)2 (P)2 => (GlcN)1 (Ino(acyl)-P)1 (Man)3 (EtN)3 (P)3. Phosphatidylethanolamine + G13044 <=> 1,2-Diacyl-sn-glycerol + G13152 (R12702, EC 2.7.-.-). Catalysed by GPI ethanolamine phosphate transferase 2/3 subunit F: pigf; ethanolamine phosphate transferase 2 subunit G: pigg (111573068).

Further reactions
* (GlcN)1 (Ino(acyl)-P)1 (Man)4 (EtN)1 (P)1 + Phosphatidylethanolamine => (GlcN)1 (Ino(acyl)-P)1 (Man)4 (EtN)2 (P)2. Phosphatidylethanolamine + G00140 <=> 1,2-Diacyl-sn-glycerol + G00141 (R05923, EC 2.7.-.-). Catalysed by GPI ethanolamine phosphate transferase 2/3 subunit F: pigf; GPI ethanolamine phosphate transferase 3 subunit O: pigo.
* (GlcN)1 (Ino(acyl)-P)1 (Man)4 (EtN)2 (P)2 + Phosphatidylethanolamine => (GlcN)1 (Ino(acyl)-P)1 (Man)4 (EtN)3 (P)3. Phosphatidylethanolamine + G00141 <=> 1,2-Diacyl-sn-glycerol + G00151 (R05924, EC 2.7.-.-). Catalysed by GPI ethanolamine phosphate transferase 2/3 subunit F: pigf; ethanolamine phosphate transferase 2 subunit G: pigg.
* C22972 => Hexadecanoic acid + C22966. C22972 + H2O <=> C22966 + Hexadecanoic acid (R12687, EC 3.-.-.-). Catalysed by GPI inositol-deacylase: pgap1.
* C22966 => C22967. C22966 + H2O <=> C22967 + Unsaturated fatty acid (R13395, EC 3.1.1.-). Catalysed by post-GPI attachment to proteins factor 3: pgap3.
* (GlcN)1 (Man)3 (EtN)2 (P)2 (protein)1 (Ino-P)1 => (GalNAc)1 (GlcN)1 (Man)3 (EtN)2 (P)2 (protein)1 (Ino-P)1. UDP-N-acetyl-D-galactosamine + G13046 <=> UDP + G13350 (R13390). Catalysed by post-GPI attachment to proteins factor 4: pgap4 (111572259).
* (GalNAc)1 (GlcN)1 (Man)3 (EtN)2 (P)2 (protein)1 (Ino-P)1 => (Gal)1 (GalNAc)1 (GlcN)1 (Man)3 (EtN)2 (P)2 (protein)1 (Ino-P)1. UDP-D-galactose + G13350 <=> UDP + G13351 (R13391, EC 2.4.1.62). Catalysed by ganglioside galactosyltransferase: b3galt4 (111570403).

Other genes on the map
* gpaa1 (111568704): GPI-anchor transamidase subunit GAA1 [K05289]
* pigk (111582509): GPI-anchor transamidase subunit K [K05290]
* pigs (111577753): GPI-anchor transamidase subunit S [K05291]
* pigt (111566394): GPI-anchor transamidase subunit T [K05292]
* pigu (111584810): GPI-anchor transamidase subunit U [K05293]

This pathway is Glycosylphosphatidylinositol (GPI)-anchor biosynthesis - Amphiprion ocellaris (clown anemonefish).
KEGG pathway aoce00563
Class: Metabolism > Glycan biosynthesis and metabolism

Cell surface proteins can be attached to the cell membrane via the glycolipid structure called glycosylphosphatidylinositol (GPI) anchor. Hundreds of GPI-anchored proteins have been identified in many eukaryotes ranging from protozoa and fungi to mammals. All protein-linked GPI anchors share a common core structure, characterized by the substructure Man (a1-4) GlcN (a1-6) myo-inositol-1P-lipid. Biosynthesis of GPI anchors proceeds in three stages: (i) preassembly of a GPI precursor in the ER membrane, (ii) attachment of the GPI to the C-terminus of a newly synthesized protein in the lumen of the ER, and (iii) lipid remodeling and/or carbohydrate side-chain modifications in the ER and the Golgi. Defects of GPI anchor biosynthesis gene result in a genetic disorder, paroxysmal nocturnal hemoglobinuria.

Modules complete in this genome
* GPI-anchor remodeling (M00983)
